Organism: Marchantia polymorpha
Source: MapMan bin assignment (MapMan store resource 538)

Night-time repressor (1):
mapoly0025s0010

Transcriptional coregulator (CSU4) of CCA1 activity (1):
mapoly0061s0139

Evening oscillator protein (1):
mapoly0085s0081

Time-of-day-dependent expressed repressor (1):
mapoly0122s0007

Morning element (2):
mapoly0161s0021 mapoly0259s0004

Evening element (5):
mapoly0014s0139, mapoly0014s0165, mapoly0033s0009, mapoly0042s0058, mapoly0101s0068

Regulatory protein (1):
mapoly0085s0033

Regulatory protein (XCT) of light-dependent (1):
mapoly0015s0022

MapMan bin: Multi-process regulation > circadian clock system
Identifier: 27.1
Parent bin: Multi-process regulation
Child terms with annotated genes: Multi-process regulation > circadian clock system > night-time repressor (COR27) (1); Multi-process regulation > circadian clock system > transcriptional coregulator (CSU4) of CCA1 activity (1); Multi-process regulation > circadian clock system > evening oscillator protein (TOC1) (1); Multi-process regulation > circadian clock system > time-of-day-dependent expressed repressor (PRR) (1); Multi-process regulation > circadian clock system > morning element regulation (2); Multi-process regulation > circadian clock system > evening element regulation (5); Multi-process regulation > circadian clock system > regulatory protein (FIO1) (1); Multi-process regulation > circadian clock system > regulatory protein (XCT) of light-dependent circadian clock (1)
